Organism: Oryza sativa Japonica Group
Source: MapMan bin assignment (MapMan store resource 541)

Small (6):
- LOC4328116 (rac-like GTP-binding protein 6)
- LOC4329132 (rac-like GTP-binding protein 7)
- LOC4330693 (rac-like GTP-binding protein 3)
- LOC4331272 (rac-like GTP-binding protein 5)
- LOC4339304 (rac-like GTP-binding protein 2)
- LOC4340590 (rac-like GTP-binding protein 4)

RopGAP activities (15):
- LOC4349806 (rho GTPase-activating protein 5)
- LOC4348108 (uncharacterized LOC4348108)
- LOC4332230 (uncharacterized LOC4332230)
- LOC4336743 (rho GTPase-activating protein 5)
- LOC4332298 (rho GTPase-activating protein REN1)
- LOC4330316 (rho GTPase-activating protein 5)
- LOC9271710 (rho GTPase-activating protein 7)
- LOC4347698 (uncharacterized LOC4347698)
- LOC4342995 (rho GTPase-activating protein 5)
- LOC4351541 (rho GTPase-activating protein 4)
- LOC4332020 (rho GTPase-activating protein REN1)
- LOC4324006 (rho GTPase-activating protein 1)
- LOC4346242 (uncharacterized LOC4346242)
- LOC4352405 (rho GTPase-activating protein 2)
- LOC4344163 (rho GTPase-activating protein 7)

RopGEF guanine nucleotide exchange factor activities (14):
LOC4324859, LOC4325510, LOC4325619, LOC4328986, LOC4330445, LOC4332718, LOC4333661, LOC4336643, LOC4338974, LOC4339594, LOC4342362, LOC4343233, LOC4347751, LOC4349314

Guanine nucleotide dissociation inhibitor (3):
- LOC4330540 (rho GDP-dissociation inhibitor 1)
- LOC4340881 (rho GDP-dissociation inhibitor 1)
- LOC4324324 (rho GDP-dissociation inhibitor 1)

Effector activities (20):
LOC107277808, LOC107278085, LOC107278727, LOC4324356, LOC4327411, LOC4331744, LOC4332365, LOC4333415, LOC4337077, LOC4337660, LOC4338225, LOC4339309, LOC4341859, LOC4343109, LOC4343777, LOC4348604, LOC4352639, LOC9269364, LOC9270493, LOC_Os02g06660

Interactive protein kinase of activity (1):
LOC4328043

Interactive protein kinase of activity (4):
LOC4341767 LOC4337248 LOC4345074 LOC4341917

MapMan bin: Multi-process regulation > ROP-GTPase regulatory system
Identifier: 27.5
Parent bin: Multi-process regulation
Child terms with annotated genes: Multi-process regulation > ROP-GTPase regulatory system > small GTPase (ROP) (6); Multi-process regulation > ROP-GTPase regulatory system > RopGAP GTPase-activating activities (15); Multi-process regulation > ROP-GTPase regulatory system > RopGEF guanine nucleotide exchange factor activities (14); Multi-process regulation > ROP-GTPase regulatory system > guanine nucleotide dissociation inhibitor (RopGDI) (3); Multi-process regulation > ROP-GTPase regulatory system > ROP GTPase effector activities (20); Multi-process regulation > ROP-GTPase regulatory system > interactive protein kinase of ROP-GTPase activity (NCRK) (1); Multi-process regulation > ROP-GTPase regulatory system > interactive protein kinase of ROP-GTPase activity (RBK/RRK) (4)
